Organism: Aureobasidium melanogenum CBS 110374. Proteins placed by automatic annotation (unreviewed entries).

Member: lycopene beta-cyclase (EC 5.5.1.19); 15-cis-phytoene synthase (EC 2.5.1.32). Genes: M437DRAFT_89259 (A0A074VBI8)
  all-trans-lycopene = gamma-carotene [RHEA:32219]
  gamma-carotene = all-trans-beta-carotene [RHEA:32239]
  2 (2E,6E,10E)-geranylgeranyl diphosphate = 15-cis-phytoene + 2 diphosphate [RHEA:34475]
Member: lycopene beta-cyclase (EC 5.5.1.19); 15-cis-phytoene synthase (EC 2.5.1.32). Genes: M437DRAFT_72196 (A0A074W532)
  gamma-carotene = all-trans-beta-carotene [RHEA:32239]
  all-trans-lycopene = gamma-carotene [RHEA:32219]
  2 (2E,6E,10E)-geranylgeranyl diphosphate = 15-cis-phytoene + 2 diphosphate [RHEA:34475]

Pathway: beta-carotene biosynthesis (carotenoid biosynthesis) in Aureobasidium melanogenum CBS 110374.
